Organism: Microbotryum lychnidis-dioicae p1A1 Lamole. Proteins placed by automatic annotation (unreviewed entries).

Sub-pathway: UDP-alpha-D-xylose from UDP-alpha-D-glucuronate
Step 1 of 1: UDP-glucuronate decarboxylase (EC 4.1.1.35). Genes: MVLG_07091 (U5HJA4)
  UDP-alpha-D-glucuronate + H(+) = UDP-alpha-D-xylose + CO2 [RHEA:23916]

Pathway: UDP-alpha-D-xylose biosynthesis (nucleotide-sugar biosynthesis) in Microbotryum lychnidis-dioicae p1A1 Lamole.
